Tetrahydrofolate biosynthesis in Saprospira grandis str. Lewin

Class: Cofactor biosynthesis. Proteins placed by automatic annotation (unreviewed entries).

Sub-pathway: 2-amino-4-hydroxy-6-hydroxymethyl-7,8-dihydropteridine diphosphate from 7,8-dihydroneopterin triphosphate
Step 3 of 4: dihydroneopterin aldolase (EC 4.1.2.25). Genes: folB (SGRA_3128, H6KZT0)
  7,8-dihydroneopterin = 6-hydroxymethyl-7,8-dihydropterin + glycolaldehyde [RHEA:10540]

Sub-pathway: 7,8-dihydrofolate from 2-amino-4-hydroxy-6-hydroxymethyl-7,8-dihydropteridine diphosphate and 4-aminobenzoate
Step 1 of 2: dihydropteroate synthase (EC 2.5.1.15). Genes: folP (SGRA_2942, H6LAS7)
  (7,8-dihydropterin-6-yl)methyl diphosphate + 4-aminobenzoate = 7,8-dihydropteroate + diphosphate [RHEA:19949]

Sub-pathway: 5,6,7,8-tetrahydrofolate from 7,8-dihydrofolate
Step 1 of 1: dihydrofolate reductase (EC 1.5.1.3). Genes: folA (SGRA_3126, H6KZS8)
  (6S)-5,6,7,8-tetrahydrofolate + NADP(+) = 7,8-dihydrofolate + NADPH + H(+) [RHEA:15009]

Not placed at a step:
Other members. Genes: folK (SGRA_2627, H6L827)
